Streptomyces antibioticus DSM 41481
===================================

Carbohydrate-active enzymes of this genome, by CAZy family (locus or protein name [GenBank protein]).
Taxonomy ID: 1890
Lineage: cellular organisms; Bacteria; Bacillati; Actinomycetota; Actinomycetes; Kitasatosporales; Streptomycetaceae; Streptomyces
Glycoside Hydrolases (GH) in 131 proteins; GlycosylTransferases (GT) in 70 proteins; Polysaccharide Lyases (PL) in 7 proteins; Carbohydrate Esterases (CE) in 12 proteins; Auxiliary Activitys (AA) in 3 proteins; Carbohydrate-Binding Modules (CBM) in 53 proteins

GH1 (4): HCX60_14870 [QIT48890.1]; HCX60_36840 [QIT48404.1]; HCX60_31800 [QIT47546.1]; HCX60_13450 [QIT44445.1]
GH2 (1): HCX60_01710 [QIT42399.1]
GH2+CBM42 (1): HCX60_01715 [QIT42400.1]
GH2+CBMnc+GH2 (1): HCX60_31245 [QIT47450.1]
GH3 (4): HCX60_26065 [QIT46561.1]; HCX60_14675 [QIT44653.1]; HCX60_12735 [QIT44321.1]; HCX60_37435 [QIT48508.1]
GH3+CBM6 (1): HCX60_28285 [QIT46944.1]
GH4 (2): HCX60_31955 [QIT47574.1]; HCX60_14255 [QIT44582.1]
GH5 (3): HCX60_02430 [QIT48700.1]; HCX60_02385 [QIT42504.1]; HCX60_34365 [QIT48001.1]
GH5+CBM2 (1): HCX60_17935 [QIT45197.1]
GH6 (2): HCX60_07565 [QIT48798.1]; HCX60_36860 [QIT48407.1]
GH11+CBM2 (1): HCX60_37410 [QIT48503.1]
GH12 (1): HCX60_28320 [QIT46951.1]
GH13 (11): HCX60_01655 [QIT42389.1]; HCX60_02850 [QIT42584.1]; HCX60_11770 [QIT44151.1]; HCX60_01030 [QIT42282.1]; HCX60_11765 [QIT44150.1]; HCX60_27110 (TreS) [QIT46737.1]; HCX60_30040 (TreY) [QIT47241.1]; HCX60_27115 [QIT46738.1]; HCX60_10165 [QIT43862.1]; HCX60_20700 [QIT45655.1]; HCX60_02855 (TreS) [QIT42585.1]
GH13+CBM20+CBM20 (1): HCX60_11760 [QIT44149.1]
GH13+CBM41+CBM41+CBM48+GH13 (1): HCX60_11755 (PulA) [QIT44148.1]
GH15 (4): HCX60_04565 [QIT42888.1]; HCX60_01745 [QIT42404.1]; HCX60_09350 [QIT48816.1]; HCX60_09655 [QIT43764.1]
GH16 (2): HCX60_31040 [QIT47415.1]; HCX60_02625 [QIT42546.1]
GH16+CBM13 (1): HCX60_35330 [QIT48156.1]
GH16+CBM6 (1): HCX60_31945 [QIT47572.1]
GH18 (2): HCX60_22875 [QIT46011.1]; HCX60_07460 [QIT43370.1]
GH20 (3): HCX60_35835 [QIT48241.1]; HCX60_24360 [QIT46275.1]; HCX60_15560 [QIT44797.1]
GH23 (2): HCX60_22700 [QIT45984.1]; HCX60_18840 [QIT45355.1]
GH26 (1): HCX60_23055 [QIT49037.1]
GH30 (1): HCX60_15140 [QIT44734.1]
GH30+CBM13 (1): HCX60_36400 [QIT48333.1]
GH31 (2): HCX60_28325 [QIT46952.1]; HCX60_07270 [QIT43338.1]
GH36 (1): HCX60_32950 [QIT47756.1]
GH38 (1): HCX60_02420 [QIT42510.1]
GH42 (3): HCX60_28310 [QIT46949.1]; HCX60_03885 [QIT42767.1]; HCX60_34880 [QIT48076.1]
GH43+CBM13 (1): HCX60_30280 [QIT47278.1]
GH43+CBM42 (3): HCX60_33830 [QIT47905.1]; HCX60_29920 [QIT47220.1]; HCX60_30495 [QIT47317.1]
GH43+CBM91 (1): HCX60_09900 [QIT48818.1]
GH46 (2): HCX60_10720 [QIT43958.1]; HCX60_02655 [QIT42551.1]
GH51 (1): HCX60_12850 [QIT44343.1]
GH55 (1): HCX60_31780 [QIT47543.1]
GH63 (1): HCX60_13220 [QIT44403.1]
GH64 (1): HCX60_02765 [QIT42570.1]
GH65 (1): HCX60_36590 [QIT48362.1]
GH74 (1): HCX60_28305 [QIT46948.1]
GH77 (1): HCX60_14180 (MalQ) [QIT44571.1]
GH81 (1): HCX60_30325 [QIT47286.1]
GH85 (1): HCX60_02425 [QIT42511.1]
GH92 (2): HCX60_01690 [QIT42395.1]; HCX60_36730 [QIT48387.1]
GH92+CBM6+CBM6+CBM6 (1): HCX60_37055 [QIT49288.1]
GH95 (1): HCX60_28315 [QIT46950.1]
GH114 (2): HCX60_01590 [QIT42377.1]; HCX60_32570 [QIT47686.1]
GH135 (1): HCX60_32575 [QIT47687.1]
GH154 (1): HCX60_30290 [QIT47280.1]
GH171 (1): HCX60_08930 [QIT43633.1]
GH176 (2): HCX60_13225 [QIT44404.1]; HCX60_29015 [QIT49145.1]
GH178 (1): HCX60_12320 [QIT44249.1]
GH184 (2): HCX60_05060 [QIT42971.1]; HCX60_25555 [QIT46475.1]
GHnc (13): HCX60_24160 [QIT49055.1]; HCX60_25135 [QIT46404.1]; HCX60_12400 [QIT44262.1]; HCX60_09520 [QIT43737.1]; HCX60_36755 [QIT48391.1]; HCX60_35830 [QIT48240.1]; HCX60_37445 [QIT48509.1]; HCX60_23080 [QIT46048.1]; HCX60_20805 [QIT48989.1]; HCX60_10525 [QIT43922.1]; HCX60_25140 [QIT46405.1]; HCX60_14465 [QIT44614.1]; HCX60_25755 [QIT46510.1]
GHnc+CBM50 (4): HCX60_16355 [QIT44926.1]; HCX60_33510 [QIT47849.1]; HCX60_09250 [QIT43690.1]; HCX60_16360 [QIT44927.1]
GT1 (5): HCX60_33190 [QIT47796.1]; HCX60_00690 [QIT42225.1]; HCX60_34370 [QIT49215.1]; HCX60_30075 (MgT) [QIT47248.1]; HCX60_20835 [QIT45678.1]
GT2 (21): HCX60_37495 [QIT48517.1]; HCX60_09100 [QIT43662.1]; HCX60_24875 [QIT46358.1]; HCX60_24445 [QIT46286.1]; HCX60_13860 [QIT44517.1]; HCX60_23495 [QIT49042.1]; HCX60_15725 [QIT44824.1]; HCX60_20125 [QIT45557.1]; HCX60_32365 [QIT47650.1]; HCX60_15730 [QIT44825.1]; HCX60_23065 [QIT46045.1]; HCX60_24455 [QIT46288.1]; HCX60_05105 [QIT42979.1]; HCX60_16025 [QIT44872.1]; HCX60_34345 [QIT47997.1]; HCX60_07435 [QIT43366.1]; HCX60_15735 [QIT44826.1]; HCX60_24865 [QIT46356.1]; HCX60_19430 [QIT45440.1]; HCX60_13785 [QIT44505.1]; HCX60_04115 [QIT42808.1]
GT4 (15): HCX60_14425 [QIT44609.1]; HCX60_13865 [QIT48870.1]; HCX60_14450 [QIT44613.1]; HCX60_07920 [QIT43457.1]; HCX60_07375 [QIT43356.1]; HCX60_32385 [QIT47654.1]; HCX60_11290 [QIT44061.1]; HCX60_12330 [QIT44251.1]; HCX60_25740 [QIT46508.1]; HCX60_33730 [QIT47887.1]; HCX60_31845 [QIT47554.1]; HCX60_33525 (GlgA) [QIT47851.1]; HCX60_32600 (PelF) [QIT47692.1]; HCX60_09370 [QIT43711.1]; HCX60_33735 [QIT47888.1]
GT8 (1): HCX60_24425 [QIT49061.1]
GT20 (1): HCX60_18185 [QIT45243.1]
GT27 (1): HCX60_00570 [QIT42205.1]
GT28 (1): HCX60_11030 (MurG) [QIT44015.1]
GT35 (1): HCX60_27125 [QIT46740.1]
GT39 (2): HCX60_16655 [QIT48920.1]; HCX60_17120 [QIT45054.1]
GT51 (5): HCX60_12580 [QIT44292.1]; HCX60_21525 [QIT45786.1]; HCX60_25205 [QIT46417.1]; HCX60_19935 [QIT45526.1]; HCX60_15260 [QIT44752.1]
GT81 (1): HCX60_18180 [QIT45242.1]
GT87 (1): HCX60_03820 [QIT42757.1]
GT87+GT87 (1): HCX60_12465 [QIT44272.1]
GT119 (4): HCX60_11035 (FtsW) [QIT44016.1]; HCX60_13905 (RodA) [QIT44524.1]; HCX60_20220 [QIT45574.1]; HCX60_26315 [QIT49100.1]
GT121 (1): HCX60_14435 [QIT44611.1]
GTnc (6): HCX60_21815 [QIT49012.1]; HCX60_09230 [QIT43686.1]; HCX60_23490 [QIT46122.1]; HCX60_15965 [QIT44861.1]; HCX60_32870 [QIT49195.1]; HCX60_09105 [QIT48812.1]
PL1 (2): HCX60_09890 [QIT43809.1]; HCX60_35255 [QIT48143.1]
PL3 (2): HCX60_35175 (fragment) [QIT49238.1]; HCX60_04445 [QIT42867.1]
PL26 (1): HCX60_07990 [QIT43469.1]
PL42 (1): HCX60_34035 [QIT47943.1]
PLnc (1): HCX60_33480 [QIT47845.1]
CE4 (3): HCX60_36665 [QIT48375.1]; HCX60_37475 [QIT49295.1]; HCX60_33620 [QIT47868.1]
CE4+GT2 (3): HCX60_36100 [QIT49262.1]; HCX60_15640 [QIT48902.1]; HCX60_22885 [QIT46013.1]
CE7 (1): HCX60_03765 [QIT42749.1]
CE8 (1): HCX60_09885 [QIT43808.1]
CE9 (1): HCX60_18210 (NagA) [QIT45246.1]
CE12 (1): HCX60_30285 [QIT47279.1]
CE14 (2): HCX60_24845 (McA) [QIT46353.1]; HCX60_25495 (MshB) [QIT46466.1]
AA10 (3): HCX60_29960 [QIT47227.1]; HCX60_15060 [QIT44719.1]; HCX60_09140 [QIT43669.1]
CBM2 (1): HCX60_30380 [QIT47297.1]
CBM2+GH18 (2): HCX60_14905 [QIT44691.1]; HCX60_26815 [QIT46687.1]
CBM2+GH6 (1): HCX60_31585 [QIT47511.1]
CBM4+GH9 (1): HCX60_34245 [QIT47981.1]
CBM11+GH3 (1): HCX60_27540 [QIT49126.1]
CBM12+GH19 (1): HCX60_35505 [QIT48187.1]
CBM13+GH18 (1): HCX60_35335 [QIT48157.1]
CBM13+GH55 (1): HCX60_35340 [QIT48158.1]
CBM14 (1): HCX60_05160 [QIT42990.1]
CBM16+GH18 (3): HCX60_32485 (fragment) [QIT47672.1]; HCX60_01585 [QIT42376.1]; HCX60_25010 [QIT46382.1]
CBM25+CBM25+GH13 (1): HCX60_03665 [QIT42730.1]
CBM32 (1): HCX60_06140 [QIT43142.1]
CBM32+CBM32+CBM32+GH87 (1): HCX60_01680 [QIT42393.1]
CBM32+CBM32+GH16 (1): HCX60_31805 [QIT47547.1]
CBM32+CBM32+GH55 (1): HCX60_35605 [QIT48203.1]
CBM32+CBM32+GH87 (1): HCX60_01685 [QIT42394.1]
CBM35 (1): HCX60_18220 [QIT45248.1]
CBM35+CBM35+GH31 (1): HCX60_36710 [QIT49278.1]
CBM42 (1): HCX60_10045 [QIT43838.1]
CBM48+GH13 (6): HCX60_02865 (GlgB) [QIT42587.1]; HCX60_30015 (TreZ) [QIT47238.1]; HCX60_02835 (GlgX) [QIT48706.1]; HCX60_27100 (GlgB) [QIT49116.1]; HCX60_30045 (GlgX) [QIT47242.1]; HCX60_27160 (GlgX) [QIT46747.1]
CBM50 (1): HCX60_32955 [QIT47757.1]
CBM63 (1): HCX60_17590 [QIT45140.1]
CBMnc (1): HCX60_34230 [QIT47979.1]
CBMnc+GH92 (1): HCX60_29630 (fragment) [QIT49155.1]